One subsystem of EMBL GEMs Williamsia herbipolensis ARP1, a genome-scale metabolic model of Williamsia herbipolensis ARP1: 92 reactions and 65 genes.
The model file names no subsystems; reactions are grouped by the subsystem or pathway that their identifiers have in BiGG, VMH, KEGG or MetaCyc, so a group may be only a fragment of its pathway.

1. Adenylate kinase, EC 2.7.4.3
   AMP + ATP ⇌ 2 ADP  (cytosol)
   Genes: WP_045823663.1

2. Adentylate kinase (GTP), EC 2.7.4.4
   AMP + GTP ⇌ ADP + GDP  (cytosol)
   Genes: WP_045823663.1

3. Adenylate cyclase, EC 4.6.1.1
   ATP → CAMP + Diphosphate  (cytosol)
   Genes: WP_045821263.1 or WP_045822896.1 or WP_045824432.1 or WP_082080152.1

4. 3',5'-cyclic-nucleotide phosphodiesterase, EC 3.1.4.53
   CAMP + H2O → AMP + H+  (cytosol)
   Genes: WP_065973635.1 or WP_082079743.1 or WP_082079825.1

5. Ap4A synthetase, EC 2.7.7
   2 ATP + H+ → P1,P4-Bis(5'-adenosyl) tetraphosphate + Diphosphate  (cytosol)
   Genes: WP_045824406.1

6. Ap4A hydrolase, EC 3.6.1.41
   P1,P4-Bis(5'-adenosyl) tetraphosphate + H2O → 2 ADP + 2 H+  (cytosol)
   Genes: WP_045822586.1

7. ATP amine hydrolysis (spontaneous), EC 3.5.4.18
   ATP + H+ + H2O → ITP + Ammonium  (cytosol)
   Genes: none (spontaneous)

8. Adentylate kinase (ITP)
   AMP + ITP ⇌ ADP + IDP  (cytosol)
   Genes: WP_045823663.1

9. Nucleoside-triphosphatase (ITP), EC 3.6.1.5
   H2O + ITP → H+ + IDP + Phosphate  (cytosol)
   Genes: WP_045823641.1

10. Nucleoside triphosphate pyrophosphorylase (itp), EC 3.6.1.8
   H2O + ITP → H+ + IMP + Diphosphate  (cytosol)
   Genes: WP_045822323.1

11. 5'-nucleotidase (IMP), EC 3.1.3.5
   H2O + IMP → Inosine + Phosphate  (cytosol)
   Genes: WP_082079764.1

12. Inosine hydrolase, EC 3.2.2.8
   H2O + Inosine → Hypoxanthine + D-Ribose  (cytosol)
   Genes: WP_045822770.1

13. Hypoxanthine dehydrogenase, EC 1.17.1.4
   H2O + Hypoxanthine + Nicotinamide adenine dinucleotide → H+ + Nicotinamide adenine dinucleotide - reduced + Xanthine  (cytosol)
   Genes: WP_045821836.1

14. Purine-nucleoside phosphorylase (Xanthosine), EC 2.4.2.1
   Phosphate + Xanthosine ⇌ Alpha-D-Ribose 1-phosphate + Xanthine  (cytosol)
   Genes: WP_045822126.1

15. Purine-nucleoside phosphorylase (Adenosine), EC 2.4.2.1
   Adenosine + Phosphate ⇌ Adenine + Alpha-D-Ribose 1-phosphate  (cytosol)
   Genes: WP_045822126.1

16. Adenine deaminase, EC 3.5.4.2
   Adenine + H+ + H2O → Hypoxanthine + Ammonium  (cytosol)
   Genes: WP_045823750.1

17. Hypoxanthine phosphoribosyltransferase (Hypoxanthine), EC 2.4.2.8
   Hypoxanthine + 5-Phospho-alpha-D-ribose 1-diphosphate → IMP + Diphosphate  (cytosol)
   Genes: WP_045824519.1

18. Purine-nucleoside phosphorylase (Inosine), EC 2.4.2.15
   Inosine + Phosphate ⇌ Hypoxanthine + Alpha-D-Ribose 1-phosphate  (cytosol)
   Genes: WP_045822126.1

19. Purine-nucleoside phosphorylase (Deoxyinosine), EC 2.4.2.4
   Deoxyinosine + Phosphate ⇌ 2-Deoxy-D-ribose 1-phosphate + Hypoxanthine  (cytosol)
   Genes: WP_045822126.1

20. Purine-nucleoside phosphorylase (Deoxyadenosine), EC 2.4.2.1
   Deoxyadenosine + Phosphate ⇌ 2-Deoxy-D-ribose 1-phosphate + Adenine  (cytosol)
   Genes: WP_045822126.1

21. Purine-nucleoside phosphorylase (Deoxyguanosine), EC 2.4.2.4
   Deoxyguanosine + Phosphate ⇌ 2-Deoxy-D-ribose 1-phosphate + Guanine  (cytosol)
   Genes: WP_045822126.1

22. Thymidine phosphorylase, EC 2.4.2.4
   Phosphate + Thymidine ⇌ 2-Deoxy-D-ribose 1-phosphate + Thymine  (cytosol)
   Genes: WP_045822119.1

23. Guanine deaminase, EC 3.5.4.3
   Guanine + H+ + H2O → Ammonium + Xanthine  (cytosol)
   Genes: WP_045821259.1 or WP_045821347.1

24. Xanthine dehydrogenase, EC 1.17.1.4
   H2O + Nicotinamide adenine dinucleotide + Xanthine → H+ + Nicotinamide adenine dinucleotide - reduced + Urate  (cytosol)
   Genes: WP_045821136.1 or WP_045821836.1

25. Purine-nucleoside phosphorylase (Guanosine), EC 2.4.2.15
   Guanosine + Phosphate ⇌ Guanine + Alpha-D-Ribose 1-phosphate  (cytosol)
   Genes: WP_045822126.1

26. Adenine phosphoribosyltransferase, EC 2.4.2.8
   Adenine + 5-Phospho-alpha-D-ribose 1-diphosphate → AMP + Diphosphate  (cytosol)
   Genes: WP_045822599.1

27. Cytosine deaminase, EC 3.5.4.1
   Cytosine + H+ + H2O → Ammonium + Uracil  (cytosol)
   Genes: WP_045824787.1

28. Uracil phosphoribosyltransferase, EC 2.4.2.9
   5-Phospho-alpha-D-ribose 1-diphosphate + Uracil → Diphosphate + UMP  (cytosol)
   Genes: WP_045822123.1 or WP_045822669.1

29. 5'-nucleotidase (UMP), EC 3.1.3.5
   H2O + UMP → Phosphate + Uridine  (cytosol)
   Genes: WP_082079764.1 or WP_082079949.1

30. Uridine kinase  ATPUridine, EC 2.7.1.48
   ATP + Uridine → ADP + H+ + UMP  (cytosol)
   Genes: WP_082079823.1

31. UMP kinase, EC 2.7.4.4
   ATP + UMP ⇌ ADP + UDP  (cytosol)
   Genes: WP_082080045.1 or WP_082080161.1

32. Uridine kinase (GTP:Uridine), EC 2.7.1.48
   GTP + Uridine → GDP + H+ + UMP  (cytosol)
   Genes: WP_082079823.1

33. Cytidylate kinase (CMP), EC 2.7.4.25
   ATP + CMP ⇌ ADP + CDP  (cytosol)
   Genes: WP_082080161.1

34. Nucleoside-diphosphate kinase (ATP:CDP), EC 2.7.4.6
   ATP + CDP ⇌ ADP + CTP  (cytosol)
   Genes: WP_045822391.1

35. Nucleoside-triphosphatase (CTP), EC 3.6.1.5
   CTP + H2O → CDP + H+ + Phosphate  (cytosol)
   Genes: WP_045823641.1

36. Ribonucleoside-diphosphate reductase (CDP), EC 1.17.4.1
   CDP + Reduced thioredoxin → DCDP + H2O + Oxidized thioredoxin  (cytosol)
   Genes: WP_045822363.1 or WP_045825073.1 or (WP_045823414.1 and WP_045823415.1)

37. Cytidylate kinase (dCMP), EC 2.7.4.25
   ATP + DCMP ⇌ ADP + DCDP  (cytosol)
   Genes: WP_082080161.1

38. Nucleoside-diphosphate kinase (ATP:dCDP), EC 2.7.4.6
   ATP + DCDP ⇌ ADP + DCTP  (cytosol)
   Genes: WP_045822391.1

39. DCTP deaminase, EC 3.5.4.13
   DCTP + H+ + H2O → DUTP + Ammonium  (cytosol)
   Genes: WP_045821360.1

40. DUTP diphosphatase, EC 3.6.1.23
   DUTP + H2O → DUMP + H+ + Diphosphate  (cytosol)
   Genes: WP_045822556.1

41. 5'-nucleotidase (dUMP), EC 3.1.3.89
   DUMP + H2O → Deoxyuridine + Phosphate  (cytosol)
   Genes: WP_082079764.1 or WP_082079949.1

42. Deoxyuridine kinase (ATP:Deoxyuridine), EC 2.7.1.21
   ATP + Deoxyuridine → ADP + DUMP + H+  (cytosol)

43. Thymidylate synthase, EC 2.1.1.45
   DUMP + 5,10-Methylenetetrahydrofolate → 7,8-Dihydrofolate + DTMP  (cytosol)
   Genes: WP_045822503.1 or WP_045822506.1 or WP_045823953.1

44. DTMP kinase, EC 2.7.4.9
   ATP + DTMP ⇌ ADP + DTDP  (cytosol)
   Genes: WP_045823649.1

45. Nucleoside-diphosphate kinase (ATP:dTDP), EC 2.7.4.6
   ATP + DTDP ⇌ ADP + DTTP  (cytosol)
   Genes: WP_045822391.1

46. Nucleoside triphosphate pyrophosphorylase (dttp), EC 3.6.1.19
   DTTP + H2O → DTMP + H+ + Diphosphate  (cytosol)
   Genes: WP_052688809.1

47. 5'-nucleotidase (dTMP), EC 3.1.3.89
   DTMP + H2O → Phosphate + Thymidine  (cytosol)
   Genes: WP_082079764.1 or WP_082079949.1

48. Nucleoside-diphosphate kinase (ATP:dUDP), EC 2.7.4.6
   ATP + DUDP ⇌ ADP + DUTP  (cytosol)
   Genes: WP_045822391.1

49. Nucleoside triphosphate pyrophosphorylase (dctp), EC 3.6.1.65
   DCTP + H2O → DCMP + H+ + Diphosphate  (cytosol)
   Genes: WP_045823217.1 or WP_045823473.1 or WP_045824769.1 or WP_052688809.1

50. 5'-nucleotidase (dCMP), EC 3.1.3.89
   DCMP + H2O → Deoxycytidine + Phosphate  (cytosol)
   Genes: WP_082079764.1

51. Nucleoside triphosphate pyrophosphorylase (ctp), EC 3.6.1.8
   CTP + H2O → CMP + H+ + Diphosphate  (cytosol)
   Genes: WP_045823217.1 or WP_045823473.1 or WP_045824769.1 or WP_052688809.1

52. Ribonucleoside-triphosphate reductase (CTP) (flavodoxin)
   CTP + Flavodoxin (reduced) - obsolete → DCTP + H2O + Flavodoxin (oxidized) - obsolete  (cytosol)

53. Diguanylate cyclase
   2 GTP → 2 Diphosphate + Cyclic diguanosine monophosphate  (cytosol)
   Genes: WP_045822153.1 or WP_045822826.1 or WP_045824045.1 or WP_045824239.1 or WP_045824626.1 or WP_045824857.1 or WP_052688617.1 or WP_052688890.1 or WP_065973635.1 or WP_082079936.1 or WP_082080443.1

54. GTP diphosphohydrolase, EC 3.6.1.5
   GTP + 2 H2O → GMP + 2 H+ + 2 Phosphate  (cytosol)
   Genes: WP_082080081.1

55. Guanylate kinase (GMP:ATP), EC 2.7.4.8
   ATP + GMP ⇌ ADP + GDP  (cytosol)
   Genes: WP_045822677.1 or WP_045824263.1

56. 5'-nucleotidase (GMP), EC 3.1.3.5
   GMP + H2O → Guanosine + Phosphate  (cytosol)
   Genes: WP_082079764.1

57. GTP amine hydrolysis (spontaneous)
   GTP + H+ + H2O → Ammonium + XTP  (cytosol)
   Genes: none (spontaneous)

58. Nucleoside triphosphate pyrophosphorylase (xtp), EC 3.6.1.66
   H2O + XTP → H+ + Diphosphate + Xanthosine 5'-phosphate  (cytosol)
   Genes: WP_045822323.1

59. 5'-nucleotidase (XMP), EC 3.1.3.5
   H2O + Xanthosine 5'-phosphate → Phosphate + Xanthosine  (cytosol)
   Genes: WP_082079764.1

60. Guanylate cyclase, EC 4.6.1.2
   GTP → 3',5'-Cyclic GMP + Diphosphate  (cytosol)
   Genes: WP_045822896.1

61. 3',5'-cyclic-nucleotide phosphodiesterase, EC 3.1.4.35
   3',5'-Cyclic GMP + H2O → GMP + H+  (cytosol)
   Genes: WP_082079743.1 or WP_082079825.1

62. Linear diguanylate phosphodiesterase
   H2O + 5-Phosphoguanylyl(3->5)guanosine → 2 GMP + H+  (cytosol)

63. Nucleoside-diphosphate kinase (ATP:GDP), EC 2.7.4.6
   ATP + GDP ⇌ ADP + GTP  (cytosol)
   Genes: WP_045822391.1

64. Nucleoside-diphosphate kinase (ATP:UDP), EC 2.7.4.6
   ATP + UDP ⇌ ADP + UTP  (cytosol)
   Genes: WP_045822391.1

65. Nucleoside triphosphate pyrophosphorylase (utp), EC 3.6.1.8
   H2O + UTP → H+ + Diphosphate + UMP  (cytosol)
   Genes: WP_052688809.1

66. Nicotinate-nucleotide adenylyltransferase, EC 2.7.7.18
   ATP + H+ + Nicotinate D-ribonucleotide ⇌ Deamino-NAD+ + Diphosphate  (cytosol)
   Genes: WP_045823207.1

67. 5'-nucleotidase (CMP), EC 3.1.3.91
   CMP + H2O → Cytidine + Phosphate  (cytosol)
   Genes: WP_082079764.1

68. Cytidine deaminase, EC 3.5.4.5
   Cytidine + H+ + H2O → Ammonium + Uridine  (cytosol)
   Genes: WP_045822118.1

69. ATP:cytidine 5'-phosphotransferase, EC 2.7.1.48
   ATP + Cytidine → ADP + CMP + H+  (cytosol)
   Genes: WP_082079823.1

70. Cytidine kinase (GTP), EC 2.7.1.48
   Cytidine + GTP → CMP + GDP + H+  (cytosol)
   Genes: WP_082079823.1

71. 5'-nucleotidase (AMP), EC 3.1.3.5
   AMP + H2O → Adenosine + Phosphate  (cytosol)
   Genes: WP_082079764.1

72. Adenosine deaminase, EC 3.5.4.4
   Adenosine + H+ + H2O → Inosine + Ammonium  (cytosol)
   Genes: WP_045821194.1 or WP_045822273.1

73. Adenosine kinase, EC 2.7.1.74
   Adenosine + ATP → ADP + AMP + H+  (cytosol)
   Genes: WP_045823308.1

74. Nucleoside-triphosphatase (GTP), EC 3.6.5.6
   GTP + H2O → GDP + H+ + Phosphate  (cytosol)
   Genes: WP_045823641.1

75. Nucleoside triphosphate pyrophosphorylase (gtp), EC 3.6.1.8
   GTP + H2O → GMP + H+ + Diphosphate  (cytosol)
   Genes: WP_052688809.1

76. Nucleoside triphosphate pyrophosphorylase (atp), EC 3.6.1.8
   ATP + H2O → AMP + H+ + Diphosphate  (cytosol)
   Genes: WP_052688809.1

77. Nucleoside triphosphate tripolyhydrolase
   GTP + H2O → Guanosine + Inorganic triphosphate  (cytosol)
   Genes: WP_045823163.1

78. Ribonucleoside-diphosphate reductase (ADP), EC 1.17.4.1
   ADP + Reduced thioredoxin → DADP + H2O + Oxidized thioredoxin  (cytosol)
   Genes: WP_045822363.1 or WP_045825073.1

79. Deoxyadenylate kinase, EC 2.7.4.3
   ATP + DAMP ⇌ ADP + DADP  (cytosol)
   Genes: WP_045824925.1

80. Nucleoside-diphosphate kinase (ATP:dADP), EC 2.7.4.6
   ATP + DADP ⇌ ADP + DATP  (cytosol)
   Genes: WP_045822391.1

81. DATP amine hydrolysis (spontaneous)
   DATP + H+ + H2O → DITP + Ammonium  (cytosol)
   Genes: none (spontaneous)

82. Nucleoside triphosphate pyrophosphorylase (ditp), EC 3.6.1.66
   DITP + H2O → DIMP + H+ + Diphosphate  (cytosol)
   Genes: WP_045822323.1

83. 5'-nucleotidase (dIMP)
   DIMP + H2O → Deoxyinosine + Phosphate  (cytosol)
   Genes: WP_082079764.1

84. Nucleoside triphosphate pyrophosphorylase (datp), EC 3.6.1.19
   DATP + H2O → DAMP + H+ + Diphosphate  (cytosol)
   Genes: WP_052688809.1

85. Ribonucleoside-diphosphate reductase (GDP), EC 1.17.4.1
   GDP + Reduced thioredoxin → DGDP + H2O + Oxidized thioredoxin  (cytosol)
   Genes: WP_045822363.1 or WP_045825073.1 or (WP_045823414.1 and WP_045823415.1)

86. Deoxyguanylate kinase (dGMP:ATP), EC 2.7.4.8
   ATP + DGMP ⇌ ADP + DGDP  (cytosol)
   Genes: WP_045822677.1 or WP_045824263.1

87. Nucleoside-diphosphate kinase (ATP:dGDP), EC 2.7.4.6
   ATP + DGDP ⇌ ADP + DGTP  (cytosol)
   Genes: WP_045822391.1

88. Nucleoside triphosphate pyrophosphorylase (dgtp), EC 3.6.1.19
   DGTP + H2O → DGMP + H+ + Diphosphate  (cytosol)
   Genes: WP_052688809.1

89. 5'-nucleotidase (dGMP), EC 3.1.3.89
   DGMP + H2O → Deoxyguanosine + Phosphate  (cytosol)
   Genes: WP_082079764.1

90. Nucleoside triphosphate tripolyhydrolase, EC 3.1.5.1
   DGTP + H2O → Deoxyguanosine + Inorganic triphosphate  (cytosol)
   Genes: WP_045823163.1

91. Ribonucleoside-diphosphate reductase (UDP), EC 1.17.4.1
   Reduced thioredoxin + UDP → DUDP + H2O + Oxidized thioredoxin  (cytosol)
   Genes: WP_045822363.1 or WP_045825073.1

92. Ribonucleoside-triphosphate reductase (GTP) (flavodoxin)
   GTP + Flavodoxin (reduced) - obsolete → DGTP + H2O + Flavodoxin (oxidized) - obsolete  (cytosol)

Subsystem: Nucleotide Salvage Pathway